One subsystem of Gut microbiome atlas model msp_1818, a genome-scale metabolic model of unclassified Saccharopolyspora (metagenomic species pangenome msp_1818): 21 reactions.
The model file names no subsystems; reactions are grouped by the subsystem or pathway that their identifiers have in BiGG, VMH, KEGG or MetaCyc, so a group may be only a fragment of its pathway.

1. L-Tryotophan indole-lyase (deaminating), EC 4.1.99.1
   H2O + L-Tryptophan => NH3 + Pyruvate + indol  (cytosol)

2. L-tryptophan:oxygen 2,3-oxidoreductase (decyclizing), EC 1.13.11.11, 1.13.11.52
   O2 + L-Tryptophan => N-Formylkynurenine  (cytosol)

3. N-Formyl-L-kynurenine amidohydrolase, EC 3.5.1.9
   H2O + N-Formylkynurenine <=> Formate + H+ + L-Kynurenine  (cytosol)

4. N-Formylanthranilate amidohydrolase, EC 3.5.1.9
   H2O + Formylanthranilate <=> Formate + H+ + Anthranilate  (cytosol)

5. Aryl-formylamine amidohydrolase, EC 3.5.1.9
   H2O + 5-Hydroxy-N-formylkynurenine <=> Formate + H+ + 5-Hydroxykynurenine  (cytosol)

6. 5-Hydroxykynurenamine decarboxy-lyase, EC 4.1.1.28
   H+ + 5-Hydroxykynurenine => CO2 + 5-Hydroxykynurenamine  (cytosol)

7. 5-Hydroxykynurenamine:oxygen, EC 1.4.3.4
   O2 + 5-Hydroxykynurenamine => NH3 + H2O2 + Quinoline-4,6-diol  (cytosol)

8. L-Kynurenine,NADPH:oxygen oxidoreductase (3-hydroxylating), EC 1.14.13.9
   NADPH + O2 + H+ + L-Kynurenine => H2O + NADP + 3-Hydroxy-L-kynurenine  (cytosol)

9. L-Tryptophan:oxygen 2-oxidoreductase(decarboxylating), EC 1.13.12.3
   O2 + L-Tryptophan => H2O + CO2 + Indole-3-acetamide  (cytosol)

10. Indole-3-acetamide amidohydrolase, EC 3.5.1.4
   H2O + Indole-3-acetamide => NH3 + Indoleacetate  (cytosol)

11. 3-Indoleacetonitrile aminohydrolase, EC 3.5.5.1
   2 H2O + 3-Indoleacetonitrile <=> NH3 + Indoleacetate  (cytosol)

12. L-Tryptophan decarboxy-lyase, EC 4.1.1.28
   L-Tryptophan + H+ => CO2 + Tryptamine  (cytosol)

13. Tryptamine:oxygen oxidoreductase(deaminating)(flavin-containing), EC 1.4.3.4, 1.4.3.6, 1.4.3.22
   H2O + O2 + Tryptamine => NH3 + H2O2 + Indoleacetaldehyde  (cytosol)

14. Indole-3-acetaldehyde:NAD+ oxidoreductase, EC 1.2.1.3
   H2O + NAD + Indoleacetaldehyde => NADH + 2 H+ + Indoleacetate  (cytosol)

15. 2-Oxoadipate:lipoamde 2-oxidoreductase(decarboxylating and, EC 1.2.4.2, 1.8.1.4, 2.3.1.61
   NAD + CoA + 2-Oxoadipate => NADH + CO2 + Glutaryl-CoA  (cytosol)

16. 5-Hydroxy-L-tryptophan decarboxy-lyase, EC 4.1.1.28
   H+ + 5-Hydroxy-L-tryptophan => CO2 + Serotonin  (cytosol)

17. 5-Hydroxytryptamine:oxygen, EC 1.4.3.4
   H2O + O2 + Serotonin => NH3 + H2O2 + 5-Hydroxyindoleacetaldehyde  (cytosol)

18. 5-Hydroxyindoleacetaldehyde:NAD+ oxidoreductase, EC 1.2.1.3
   H2O + NAD + 5-Hydroxyindoleacetaldehyde => NADH + 2 H+ + 5-Hydroxyindoleacetate  (cytosol)

19. 3-Hydroxykynurenamine:oxygen, EC 1.4.3.4
   O2 + 3-Hydroxykynurenamine => NH3 + H2O2 + Quinoline-4,8-diol  (cytosol)

20. Substrate,reduced-flaboprotein:oxygen oxidoreductase, EC 1.14.14.1
   O2 + Melatonin + Reduced flavoprotein <=> H2O + 6-Hydroxymelatonin + Oxidized flavoprotein  (cytosol)

21. Hydorogen-peroxide:hydrogen-peroxide oxidoreductase, EC 1.11.1.6
   4 O2 + 2 3-Hydroxyanthranilate => 2 H2O2 + 2 O2- + Cinnavalininate  (cytosol)

Subsystem: Tryptophan metabolism